Organism: Pseudoduganella lutea. Proteins placed by automatic annotation (unreviewed entries).

Sub-pathway: (R)-pantoate from 3-methyl-2-oxobutanoate
Step 1 of 2: 3-methyl-2-oxobutanoate hydroxymethyltransferase (EC 2.1.2.11). Genes: panB (EWM63_15690, A0A4P6KYH4)
  (6R)-5,10-methylene-5,6,7,8-tetrahydrofolate + 3-methyl-2-oxobutanoate + H2O = 2-dehydropantoate + (6S)-5,6,7,8-tetrahydrofolate [RHEA:11824]
Step 2 of 2: 2-dehydropantoate 2-reductase (EC 1.1.1.169). Genes: EWM63_10190 (A0A4P6L6R6)
  (R)-pantoate + NADP(+) = 2-dehydropantoate + NADPH + H(+) [RHEA:16233]

Sub-pathway: (R)-pantothenate from (R)-pantoate and beta-alanine
Step 1 of 1: pantoate--beta-alanine ligase (AMP-forming) (EC 6.3.2.1). Genes: panC (EWM63_21805, A0A4P6L1R7)
  (R)-pantoate + beta-alanine + ATP = (R)-pantothenate + AMP + diphosphate + H(+) [RHEA:10912]

Pathway: (R)-pantothenate biosynthesis (cofactor biosynthesis) in Pseudoduganella lutea.
